Organism: Stigmatella aurantiaca DW43-1, genome GCF_000165485.1 (Myxococcota); 8 of 10 orthologous groups of one pathway present.

- ThrA, Homoserine dehydrogenase (COG0460; EC 1.1.1.3): STAUR_RS22635 (WP_013376344.1, 441 aa), STAUR_RS35750 (WP_013377739.1, 794 aa)
  (1) L-homoserine + NAD(+) = L-aspartate 4-semialdehyde + NADH + H(+). (2) L-homoserine + NADP(+) = L-aspartate 4-semialdehyde + NADPH + H(+)
- MetC, Cystathionine gamma-synthase (COG0626; EC 2.5.1.48): STAUR_RS02545 (WP_013374193.1, 401 aa), STAUR_RS13685 (WP_013375425.1, 396 aa), STAUR_RS32610 (WP_013377404.1, 385 aa)
  O-succinyl-L-homoserine + L-cysteine = L,L-cystathionine + succinate + H(+)
- MET2, Homoserine O-acetyltransferase (COG2021; EC 2.3.1.31): STAUR_RS22735 (WP_013376353.1, 344 aa), STAUR_RS35750 (WP_013377739.1, 794 aa)
  L-homoserine + acetyl-CoA = O-acetyl-L-homoserine + CoA
- MET17, O-acetylhomoserine sulfhydrylase (COG2873; EC 2.5.1.49): STAUR_RS35755 (WP_002611735.1, 428 aa)
  O-acetyl-L-homoserine + methanethiol = L-methionine + acetate + H(+)
- MetE, Methionine synthase II (cobalamin-independent) (COG0620; EC 2.1.1.14): STAUR_RS45545 (WP_075298242.1, 163 aa)
  5-methyltetrahydropteroyltri-L-glutamate + L-homocysteine = tetrahydropteroyltri-L-glutamate + L-methionine
- MetH1, Methionine synthase I (cobalamin-dependent), methyltransferase domain (COG0646; EC 2.1.1.13): STAUR_RS13740 (WP_002618034.1, 1170 aa)
  (6S)-5-methyl-5,6,7,8-tetrahydrofolate + L-homocysteine = (6S)-5,6,7,8-tetrahydrofolate + L-methionine
- MetH2, Methionine synthase I, cobalamin-binding domain (COG1410; EC 2.1.1.13): STAUR_RS13740 (WP_002618034.1, 1170 aa)
  (6S)-5-methyl-5,6,7,8-tetrahydrofolate + L-homocysteine = (6S)-5,6,7,8-tetrahydrofolate + L-methionine
- MetK, S-adenosylmethionine synthetase (COG0192; EC 2.5.1.6): STAUR_RS35930 (WP_013377759.1, 393 aa)
  L-methionine + ATP + H2O = S-adenosyl-L-methionine + phosphate + diphosphate
Not found in this genome: MetA (COG1897), MetK2 (COG1812)

Pathway or system: Methionine biosynthesis.
